# Amino acid metabolism > biosynthesis > glutamate family > glutamate-derived amino acids > gamma-aminobutyrate (GABA)

Organism: Triticum aestivum
Source: MapMan bin assignment (PLAZA 5.0)

Amino acid metabolism > biosynthesis > glutamate family > glutamate-derived amino acids > gamma-aminobutyrate (GABA) > glutamate decarboxylase (19):
- LOC123092844 (glutamate decarboxylase 1)
- LOC123045593 (glutamate decarboxylase)
- LOC123068277 (glutamate decarboxylase)
- LOC123041455 (glutamate decarboxylase 2)
- LOC123076833 (glutamate decarboxylase)
- LOC123053432 (glutamate decarboxylase)
- LOC123095925 (glutamate decarboxylase 1)
- LOC123090897 (glutamate decarboxylase 1)
- LOC123049436 (glutamate decarboxylase 2)
- LOC123185528 (glutamate decarboxylase 2)
- LOC123075872 (glutamate decarboxylase)
- LOC123189339 (glutamate decarboxylase)
- LOC123059574 (glutamate decarboxylase)
- LOC123085230 (glutamate decarboxylase 1)
- LOC123087067 (glutamate decarboxylase 1)
- LOC123066916 (glutamate decarboxylase)
- LOC123082841 (glutamate decarboxylase 1)
- LOC123100106 (glutamate decarboxylase 1)
- LOC123059834 (glutamate decarboxylase)

Identifier: 4.1.1.1.3
Parent bin: Amino acid metabolism > biosynthesis > glutamate family > glutamate-derived amino acids
Child terms with annotated genes: Amino acid metabolism > biosynthesis > glutamate family > glutamate-derived amino acids > gamma-aminobutyrate (GABA) > glutamate decarboxylase (19)
